Folate biosynthesis in Clostridium kluyveri DSM 555
Subsystem of EMBL GEMs Clostridium kluyveri DSM 555, a genome-scale metabolic model of Clostridium kluyveri DSM 555. It holds 3 reactions and 2 genes.
The model file names no subsystems; reactions are grouped by the subsystem or pathway that their identifiers have in BiGG, VMH, KEGG or MetaCyc, so a group may be only a fragment of its pathway.

1. Dihydroneopterin aldolase (DHNPA_1)
   Dihydroneopterin → Glycolaldehyde + 2 Amino 4 hydroxy 6 hydroxymethyl 7 8 dihydropteridine  (cytosol)
   Genes: WP_012101335.1

2. Dihydropteroate synthase (DHPS)
   4-Aminobenzoate + 2 Amino 4 hydroxy 6 hydroxymethyl 7 8 dihydropteridine → Dihydropteroate + H2O  (cytosol)
   Genes: WP_012101332.1

3. PABB, EC 2.6.1.85
   Chorismate + Ammonium → 4-amino-4-deoxychorismate + H2O  (cytosol)